Formaldehyde assimilation via RuMP pathway in Paenibacillus etheri

Class: One-carbon metabolism. Proteins placed by automatic annotation (unreviewed entries).

Sub-pathway: D-fructose 6-phosphate from D-ribulose 5-phosphate and formaldehyde
Step 1 of 2: 3-hexulose-6-phosphate synthase (EC 4.1.2.43). Genes: UQ64_28010 (A0A0W1ARQ6)
  D-ribulose 5-phosphate + formaldehyde = D-arabino-hex-3-ulose 6-phosphate [RHEA:25201]
